Organism: Gimesia maris CA11, genome GCF_007747015.1 (Planctomycetota); 6 of 6 orthologous groups of one pathway present.

- GdhA, Glutamate dehydrogenase (COG0334; EC 1.4.1.2;EC 1.4.1.4): CA11_RS06285 (WP_002649508.1, 409 aa), CA11_RS07950 (WP_154898094.1, 552 aa), CA11_RS19690 (WP_002644100.1, 411 aa)
- GlnA, Glutamine synthetase (COG0174; EC 6.3.1.2): CA11_RS02690 (WP_002648282.1, 470 aa), CA11_RS18985 (WP_002647639.1, 470 aa), CA11_RS23015 (WP_154900983.1, 447 aa)
- GltB1, Glutamate synthase domain 1 (COG0067; EC 1.4.1.13): CA11_RS04235 (WP_197998250.1, 1537 aa)
- GltB2, Glutamate synthase domain 2 (COG0069; EC 1.4.1.13): CA11_RS04235 (WP_197998250.1, 1537 aa), CA11_RS07205 (WP_154897984.1, 530 aa)
- GltB3, Glutamate synthase domain 3 (COG0070; EC 1.4.1.13): CA11_RS04235 (WP_197998250.1, 1537 aa)
- GltD, NADPH-dependent glutamate synthase small chain (COG0493; EC 1.4.1.13): CA11_RS04240 (WP_154897622.1, 502 aa)

Pathway or system: Glutamine biosynthesis.
